Organism: Miscanthus sinensis
Source: MapMan bin assignment (PLAZA 5.0)

Genes assigned to this bin (2):
- Misin03G250800
- Misin04G278700

MapMan bin: RNA processing > organelle machinery > pre-mRNA splicing > mitochondrial RNA splicing > splicing factor (RUG3)
Identifier: 16.11.4.2.2
Parent bin: RNA processing > organelle machinery > pre-mRNA splicing > mitochondrial RNA splicing
